UMP biosynthesis via de novo pathway in Gleimia coleocanis DSM 15436

Class: Pyrimidine metabolism. Proteins placed by automatic annotation (unreviewed entries).

Sub-pathway: (S)-dihydroorotate from bicarbonate
Step 1 of 3: carbamoyl-phosphate synthase (glutamine-hydrolyzing) (EC 6.3.5.5); carbamoyl-phosphate synthase (ammonia) (EC 6.3.4.16). Genes: carB (HMPREF0044_1303, C0W1L3)
  hydrogencarbonate + L-glutamine + 2 ATP + H2O = carbamoyl phosphate + L-glutamate + 2 ADP + phosphate + 2 H(+) [RHEA:18633]
  hydrogencarbonate + NH4(+) + 2 ATP = carbamoyl phosphate + 2 ADP + phosphate + 2 H(+) [RHEA:18029]
Step 2 of 3: aspartate carbamoyltransferase (EC 2.1.3.2). Genes: pyrB (HMPREF0044_1306, C0W1L6)
  carbamoyl phosphate + L-aspartate = N-carbamoyl-L-aspartate + phosphate + H(+) [RHEA:20013]
Step 3 of 3: dihydroorotase (EC 3.5.2.3). Genes: pyrC (HMPREF0044_1305, C0W1L5)
  (S)-dihydroorotate + H2O = N-carbamoyl-L-aspartate + H(+) [RHEA:24296]

Sub-pathway: orotate from (S)-dihydroorotate (quinone route)
Step 1 of 1: dihydroorotate dehydrogenase (quinone) (EC 1.3.5.2). Genes: pyrD (HMPREF0044_1397, C0W1V7)
  (S)-dihydroorotate + a quinone = orotate + a quinol [RHEA:30187]

Sub-pathway: UMP from orotate
Step 1 of 2: orotate phosphoribosyltransferase (EC 2.4.2.10). Genes: pyrE (HMPREF0044_0178, C0VYD8)
  orotidine 5'-phosphate + diphosphate = orotate + 5-phospho-alpha-D-ribose 1-diphosphate [RHEA:10380]
Step 2 of 2: orotidine-5'-phosphate decarboxylase (EC 4.1.1.23). Genes: pyrF (HMPREF0044_1302, C0W1L2)
  orotidine 5'-phosphate + H(+) = UMP + CO2 [RHEA:11596]
